L-alanine degradation via dehydrogenase pathway in Amycolatopsis eburnea

Class: Amino-acid degradation. Proteins placed by automatic annotation (unreviewed entries).

Sub-pathway: NH(3) and pyruvate from L-alanine
Step 1 of 1: alanine dehydrogenase (EC 1.4.1.1). Genes: ald (EIY87_27445, A0A3R9E0K6)
  L-alanine + NAD(+) + H2O = pyruvate + NH4(+) + NADH + H(+) [RHEA:18405]
